Galactose metabolism in Klebsiella oxytoca ERR2221400
Subsystem of AGORA2 Klebsiella oxytoca ERR2221400, a genome-scale metabolic model of Klebsiella oxytoca ERR2221400, version 2.01. It holds 11 reactions and 15 genes.
Reactions are grouped by the subsystem they have in other AGORA2 strains.

1. galactonate dehydratase (GALCTND), EC 4.2.1.6
   D-Galactonate => 2-Dehydro-3-deoxy-D-galactonate + H2O  (cytoplasm)
   Genes: ERR2221400.contigs.RAST.CDS.5844

2. 2-dehydro-3-deoxygalactonokinase (DDGALK), EC 2.7.1.58
   2-Dehydro-3-deoxy-D-galactonate + ATP => 2-Dehydro-3-deoxy-D-galactonate 6-phosphate + ADP + H+  (cytoplasm)
   Genes: ERR2221400.contigs.RAST.CDS.3763 or ERR2221400.contigs.RAST.CDS.5846

3. 2-dehydro-3-deoxy-6-phosphogalactonate aldolase (DDPGALA), EC 4.1.2.21
   2-Dehydro-3-deoxy-D-galactonate 6-phosphate <=> Glyceraldehyde 3-phosphate + Pyruvate  (cytoplasm)
   Genes: ERR2221400.contigs.RAST.CDS.3762 or ERR2221400.contigs.RAST.CDS.5845

4. Tagatose-bisphosphate aldolase (TGBPA), EC 4.1.2.40
   D-Tagatose 1,6-biphosphate <=> Dihydroxyacetone phosphate + Glyceraldehyde 3-phosphate  (cytoplasm)
   Genes: ERR2221400.contigs.RAST.CDS.1599

5. Galactitol-1-phosphate dehydrogenase (GLTPD), EC 1.1.1.251
   Galactitol 1-phosphate + NAD+ <=> H+ + NADH + D-Tagatose 6-phosphate  (cytoplasm)
   Genes: ERR2221400.contigs.RAST.CDS.1796

6. b-galactosidase (LACZ), EC 3.2.1.23
   H2O + Lactose => D-Galactose + D-glucose  (cytoplasm)
   Genes: ERR2221400.contigs.RAST.CDS.4597 or ERR2221400.contigs.RAST.CDS.3504 or ERR2221400.contigs.RAST.CDS.583

7. Galactokinase (GALK), EC 2.7.1.6
   ATP + D-Galactose => ADP + D-galactopyranose 1-phosphate + H+  (cytoplasm)
   Genes: ERR2221400.contigs.RAST.CDS.5313

8. Galactose-1-Phosphate Uridylyltransferase (GALT), EC 2.7.7.10, 2.7.7.64
   D-galactopyranose 1-phosphate + H+ + UTP <=> Diphosphate + UDP-D-galactose(2-)  (cytoplasm)
   Genes: ERR2221400.contigs.RAST.CDS.5314

9. UDPglucose 4-Epimerase (UDPG4E), EC 5.1.3.2
   UDPglucose <=> UDP-D-galactose(2-)  (cytoplasm)
   Genes: ERR2221400.contigs.RAST.CDS.5315

10. UDPglucose-Hexose-1-Phosphate Uridylyltransferase (UGLT), EC 2.7.7.12
   D-galactopyranose 1-phosphate + UDPglucose <=> D-Glucose 1-phosphate + UDP-D-galactose(2-)  (cytoplasm)

11. UTP-Glucose-1-Phosphate Uridylyltransferase (GALU), EC 2.7.7.9
   D-Glucose 1-phosphate + H+ + UTP <=> Diphosphate + UDPglucose  (cytoplasm)
   Genes: ERR2221400.contigs.RAST.CDS.4927 or ERR2221400.contigs.RAST.CDS.4115